Tetrahydrofolate biosynthesis in Penicillium polonicum

Class: Cofactor biosynthesis. Proteins placed by automatic annotation (unreviewed entries).

Sub-pathway: 4-aminobenzoate from chorismate
Step 1 of 2: aminodeoxychorismate synthase (EC 2.6.1.85). Genes: PENPOL_c016G04963 (A0A1V6N9V8)
  chorismate + L-glutamine = 4-amino-4-deoxychorismate + L-glutamate [RHEA:11672]

Sub-pathway: 7,8-dihydrofolate from 2-amino-4-hydroxy-6-hydroxymethyl-7,8-dihydropteridine diphosphate and 4-aminobenzoate
Step 1 of 2: dihydropteroate synthase (EC 2.5.1.15); 2-amino-4-hydroxy-6-hydroxymethyldihydropteridine diphosphokinase (EC 2.7.6.3); dihydroneopterin aldolase (EC 4.1.2.25). Genes: PENPOL_c003G08690 (A0A1V6NSN2)
  (7,8-dihydropterin-6-yl)methyl diphosphate + 4-aminobenzoate = 7,8-dihydropteroate + diphosphate [RHEA:19949]
  6-hydroxymethyl-7,8-dihydropterin + ATP = (7,8-dihydropterin-6-yl)methyl diphosphate + AMP + H(+) [RHEA:11412]
  7,8-dihydroneopterin = 6-hydroxymethyl-7,8-dihydropterin + glycolaldehyde [RHEA:10540]
